tRNA modification in Hippea maritima DSM 10411

Genome GCF_000194135.1 (Campylobacterota); 31 of 67 orthologous groups present.

- DusA, tRNA-dihydrouridine synthase (COG0042; EC 1.3.1.91): HIPMA_RS00765 (WP_013681178.1, 320 aa)
- MiaA, tRNA A37 N6-isopentenylltransferase MiaA (COG0324; EC 2.5.1.75): HIPMA_RS07350 (WP_013682402.1, 303 aa)
- MiaB, tRNA A37 methylthiotransferase MiaB (COG0621; EC 2.8.4.3): HIPMA_RS00125 (WP_013681054.1, 421 aa), HIPMA_RS00865 (WP_013681196.1, 410 aa), HIPMA_RS06010 (WP_013682161.1, 429 aa)
- TsaB, tRNA A37 threonylcarbamoyladenosine modification protein TsaB (COG1214): HIPMA_RS05500 (WP_013682070.1, 187 aa)
- TsaC, tRNA A37 threonylcarbamoyladenosine synthetase subunit TsaC/SUA5/YrdC (COG0009; EC 2.7.7.87): HIPMA_RS05560 (WP_013682082.1, 192 aa)
- TsaD, tRNA A37 threonylcarbamoyltransferase TsaD (COG0533; EC 2.3.1.234): HIPMA_RS00085 (WP_013681046.1, 335 aa)
- TsaE, tRNA A37 threonylcarbamoyladenosine biosynthesis protein TsaE (COG0802): HIPMA_RS02470 (WP_013681491.1, 140 aa)
- TrmB, tRNA G46 N7-methylase TrmB (COG0220; EC 2.1.1.33): HIPMA_RS00590 (WP_013681144.1, 385 aa)
- TrmD, tRNA G37 N-methylase TrmD (COG0336; EC 2.1.1.228): HIPMA_RS07565 (WP_013682443.1, 223 aa)
- MnmA, tRNA U34 2-thiouridine synthase MnmA/TrmU, contains the PP-loop ATPase domain (COG0482; EC 2.8.1.13): HIPMA_RS00900 (WP_013681203.1, 338 aa), HIPMA_RS07960 (WP_013682523.1, 330 aa)
- MnmE, tRNA U34 5-carboxymethylaminomethyl modifying GTPase MnmE/TrmE (COG0486): HIPMA_RS00435 (WP_013681114.1, 453 aa)
- MnmG, tRNA U34 5-carboxymethylaminomethyl modifying enzyme MnmG/GidA (COG0445): HIPMA_RS00430 (WP_013681113.1, 628 aa)
- PcnB, tRNA nucleotidyltransferase/poly(A) polymerase (COG0617; EC 2.7.7.72): HIPMA_RS00505 (WP_013681129.1, 870 aa), HIPMA_RS09000 (WP_013681337.1, 466 aa)
- QueA, S-adenosylmethionine:tRNA-ribosyltransferase-isomerase (queuine synthetase) (COG0809; EC 2.4.99.17): HIPMA_RS07220 (WP_013682381.1, 343 aa)
- QueC, 7-cyano-7-deazaguanine synthase (queuosine biosynthesis) (COG0603; EC 6.3.4.20): HIPMA_RS00510 (WP_013681130.1, 239 aa)
- QueD, 6-pyruvoyl-tetrahydropterin synthase (COG0720; EC 4.1.2.50): HIPMA_RS05510 (WP_013682072.1, 124 aa)
- QueE, 7-carboxy-7-deazaguanine synthase NrdG/QueE (COG0602; EC:4.3.99.3): HIPMA_RS00515 (WP_013681131.1, 211 aa)
- QueFC, NADPH-dependent 7-cyano-7-deazaguanine reductase QueF, C-terminal domain (COG0780; EC 1.7.1.13): HIPMA_RS05250 (WP_013682024.1, 119 aa)
- Gcd14, tRNA A58 N-methylase Trm61 (COG2519; EC 2.1.1.220): HIPMA_RS02785 (WP_013681553.1, 259 aa)
- TadA, tRNA(Arg) A34 adenosine deaminase TadA (COG0590; EC 3.5.4.33): HIPMA_RS00500 (WP_013681128.1, 183 aa)
- RluF, tRNA(Tyr)-35 pseudouridylate synthase RluF (COG1187): HIPMA_RS01305 (WP_013681279.1, 240 aa)
- Tgt, Queuine/archaeosine tRNA-ribosyltransferase (COG0343; EC 2.4.2.29): HIPMA_RS03920 (WP_013681773.1, 373 aa)
- TilS, tRNA(Ile)-lysidine synthase TilS/MesJ or tRNA-C32 2-thiocytidine synthase TtcA (COG0037; EC 6.3.4.19;EC 2.8.1.-): HIPMA_RS01655 (WP_013681341.1, 294 aa), HIPMA_RS07670 (WP_013682465.1, 322 aa)
- TrmFO, Folate-dependent tRNA-U54 methylase TrmFO/GidA (COG1206; EC 2.1.1.74): HIPMA_RS04160 (WP_013681821.1, 436 aa)
- TapT, tRNA-U47 aminocarboxypropyltransferase TapT (COG1187; EC:2.5.1.25): HIPMA_RS01305 (WP_013681279.1, 240 aa)
- TrmL, tRNA(Leu) C34 or U34 (ribose-2'-O)-methylase TrmL, contains SPOUT domain (COG0219; EC 2.1.1.207): HIPMA_RS07225 (WP_013682382.1, 162 aa)
- TrmN6, tRNA1(Val) A37 N6-methylase TrmN6 (COG4123; EC 2.1.1.223): HIPMA_RS05075 (WP_013681989.1, 217 aa)
- TrmO, tRNA (Thr-GGU) A37 N6-methylase (COG1720; EC 2.1.1.-): HIPMA_RS00245 (WP_169309456.1, 59 aa)
- TruA, tRNA-U38,U39,U40 pseudouridine synthase TruA (COG0101; EC 5.4.99.12): HIPMA_RS09345 (WP_280985303.1, 235 aa)
- TruB, tRNA-U55 pseudouridine synthase TruB (COG0130; EC 5.4.99.25): HIPMA_RS03720 (WP_013681733.1, 283 aa)
- Tyw1, Wyosine [tRNA(Phe)-imidazoG37] synthetase (COG0731; EC 4.1.3.44): HIPMA_RS06065 (WP_013682172.1, 319 aa)
Not found in this genome: MiaE (COG4445), TcdA (COG1179), Bud32 (COG3642), Pcc1 (COG2892), Trm11 (COG1041), MnmC (COG4121), QueG (COG1600), CCA1 (COG1746), Cgi121 (COG1617), Pus10 (COG1258), SEN2 (COG1676), SelU (COG2603), SpoU (COG0566), Tan1 (COG1818), Thg1 (COG4021), TiaS (COG1571), TmcA (COG1444), TmcAL (COG1323), Trl1 (COG5324), Trm4 (COG0144), Trm5 (COG2520), Trm7 (COG0293), TrmA (COG2265), TrmJ (COG0565), Dcm (COG0270), CmoB (COG0500), CmoM (COG2227), TrmK (COG2384), TrmR (COG4122), TrmY (COG1901), Trm1 (COG1867), Trm10 (COG2419), Trm14 (COG0116), TruD (COG0585), Tyw3 (COG1590),  (COG2117)
